One subsystem of 16bestgem Undaria pinnatifida, a genome-scale metabolic model of Undaria pinnatifida: 3 reactions and 6 genes.

- L-aspartate 4-semialdehyde + phosphate + NADP+ ⇌ L-aspartyl-4-phosphate + NADPH + H+ in the cytosol. L-Aspartate-4-semialdehyde:NADP+ oxidoreductase (phosphorylating), encoded by UNPIN0501CG0010.
- L-aspartate + ATP → L-aspartyl-4-phosphate + ADP in the cytosol. ATP:L-aspartate 4-phosphotransferase, encoded by (UNPIN1303CG0010) or (UNPIN0007CG0460) or (UNPIN0090CG0480 and UNPIN0219CG0310).
- L-2,4-diaminobutanoate + acetyl-CoA ⇌ (2S)-4-acetamido-2-aminobutanoate + coenzyme A + H+ in the cytosol. L-2,4-diaminobutyrate acetyltransferase, encoded by UNPIN0093CG0250.

Subsystem: ectoine biosynthesis